A KEGG organism pathway
Organism: Methanococcoides mangrovi FTZ1
Projected from a reference pathway through KEGG orthologs, so not all of it need apply to this organism.
Only part of this genome's gene assignments is listed here.

## Reactions
  Coniferyl alcohol <=> Guaiacyl lignin (R02596, EC 1.11.1.21). Catalysed by catalase-peroxidase: katG (ACR3I3_08425).
  Sinapyl alcohol <=> Syringyl lignin (R03919, EC 1.11.1.21). Catalysed by catalase-peroxidase: katG.
  5-Hydroxyconiferyl alcohol <=> 5-Hydroxy-guaiacyl lignin (R07443, EC 1.11.1.21). Catalysed by catalase-peroxidase: katG.
  4-Coumaryl alcohol <=> p-Hydroxyphenyl lignin (R04007, EC 1.11.1.21). Catalysed by catalase-peroxidase: katG.

This pathway is Phenylpropanoid biosynthesis - Methanococcoides mangrovi FTZ1.
KEGG pathway mmap00940
Class: Metabolism > Biosynthesis of other secondary metabolites

Phenylpropanoids are a group of plant secondary metabolites derived from phenylalanine and having a wide variety of functions both as structural and signaling molecules. Phenylalanine is first converted to cinnamic acid by deamination. It is followed by hydroxylation and frequent methylation to generate coumaric acid and other acids with a phenylpropane (C6-C3) unit. Reduction of the CoA-activated carboxyl groups of these acids results in the corresponding aldehydes and alcohols. The alcohols are called monolignols, the starting compounds for biosynthesis of lignin.
